Pathway: Alanine, aspartate and glutamate metabolism - Plesiomonas shigelloides
KEGG pathway pshi00250
Organism: Plesiomonas shigelloides (Prokaryotes > Bacteria > Enterobacteria > Plesiomonas)
The steps and any description are KEGG's general ones. This genome's genes are matched to them by orthology.
Only part of this genome's gene assignments is listed here.
Class: Metabolism > Amino acid metabolism

Reactions:
Succinate semialdehyde => Succinate. Succinate semialdehyde + NAD+ + H2O <=> Succinate + NADH + H+ (R00713, EC 1.2.1.16). Catalysed by succinate-semialdehyde dehydrogenase / glutarate-semialdehyde dehydrogenase: gabD (SAMEA2665130_0972).
Succinate semialdehyde => Succinate. Succinate semialdehyde + NADP+ + H2O <=> Succinate + NADPH + H+ (R00714, EC 1.2.1.16, 1.2.1.79). Catalysed by succinate-semialdehyde dehydrogenase / glutarate-semialdehyde dehydrogenase: gabD.
L-Glutamate <=> Ammonia + 2-Oxoglutarate. L-Glutamate + NADP+ + H2O <=> 2-Oxoglutarate + Ammonia + NADPH + H+ (R00248, EC 1.4.1.13, 1.4.1.4). Catalysed by glutamate dehydrogenase (NADP+): gdhA (SAMEA2665130_1683); glutamate synthase (NADPH) large chain: gltB (SAMEA2665130_2639); glutamate synthase (NADPH) small chain: gltD (SAMEA2665130_2640).
L-Glutamine + 2-Oxoglutarate => L-Glutamate. 2 L-Glutamate + NADP+ <=> L-Glutamine + 2-Oxoglutarate + NADPH + H+ (R00114, EC 1.4.1.13). Catalysed by glutamate synthase (NADPH) large chain: gltB; glutamate synthase (NADPH) small chain: gltD.
L-Glutamate => L-Glutamine. ATP + L-Glutamate + Ammonia <=> ADP + Orthophosphate + L-Glutamine (R00253, EC 6.3.1.2). Catalysed by glutamine synthetase: glnA (SAMEA2665130_2933).
L-Glutamine => Ammonia + L-Glutamate. L-Glutamine + H2O <=> L-Glutamate + Ammonia (R00256, EC 3.5.1.2, 6.3.5.5). Catalysed by glutaminase: glsA1 (SAMEA2665130_0799), glsA (SAMEA2665130_2521); carbamoyl-phosphate synthase large subunit: carB (SAMEA2665130_2577); carbamoyl-phosphate synthase small subunit: carA (SAMEA2665130_2578).
L-Glutamine => Carbamoyl phosphate. 2 ATP + L-Glutamine + HCO3- + H2O <=> 2 ADP + Orthophosphate + L-Glutamate + Carbamoyl phosphate (R00575, EC 6.3.5.5). Catalysed by carbamoyl-phosphate synthase large subunit: carB; carbamoyl-phosphate synthase small subunit: carA.
L-Glutamine => D-Glucosamine 6-phosphate. L-Glutamine + D-Fructose 6-phosphate <=> L-Glutamate + D-Glucosamine 6-phosphate (R00768, EC 2.6.1.16). Catalysed by glutamine---fructose-6-phosphate transaminase (isomerizing): glmS (SAMEA2665130_0007).
L-Glutamine => 5-Phosphoribosylamine. 5-Phosphoribosylamine + Diphosphate + L-Glutamate <=> L-Glutamine + 5-Phospho-alpha-D-ribose 1-diphosphate + H2O (R01072, EC 2.4.2.14). Catalysed by amidophosphoribosyltransferase: purF (SAMEA2665130_0940).
L-Alanine <=> Pyruvate. L-Alanine + 2-Oxoglutarate <=> Pyruvate + L-Glutamate (R00258, EC 2.6.1.2). Catalysed by alanine-synthesizing transaminase: SAMEA2665130_2009.
Pyruvate => L-Alanine. L-Alanine + NAD+ + H2O <=> Pyruvate + Ammonia + NADH + H+ (R00396, EC 1.4.1.1). Catalysed by alanine dehydrogenase: ald (SAMEA2665130_1288).
L-Alanine => Pyruvate. L-Alanine + Glyoxylate <=> Pyruvate + Glycine (R00369, EC 2.6.1.44). Catalysed by alanine-glyoxylate transaminase / serine-glyoxylate transaminase / serine-pyruvate transaminase: pucG (SAMEA2665130_2990).
L-Aspartate <=> Oxaloacetate. L-Aspartate + 2-Oxoglutarate <=> Oxaloacetate + L-Glutamate (R00355, EC 2.6.1.1). Catalysed by aspartate aminotransferase: aspC_1 (SAMEA2665130_1248).
L-Aspartate => Oxaloacetate. L-Aspartate + H2O + Oxygen <=> Oxaloacetate + Ammonia + Hydrogen peroxide (R00357, EC 1.4.3.16). Catalysed by L-aspartate oxidase: nadB (SAMEA2665130_2366).
L-Aspartate => L-Asparagine. ATP + L-Aspartate + Ammonia <=> AMP + Diphosphate + L-Asparagine (R00483, EC 6.3.1.1). Catalysed by aspartate--ammonia ligase: asnA (SAMEA2665130_0129).
L-Asparagine => L-Aspartate. L-Asparagine + H2O <=> L-Aspartate + Ammonia (R00485, EC 3.5.1.1). Catalysed by L-asparaginase: ansB (SAMEA2665130_2012), ansA (SAMEA2665130_2111).
L-Aspartate => Fumarate. L-Aspartate <=> Fumarate + Ammonia (R00490, EC 4.3.1.1). Catalysed by aspartate ammonia-lyase: aspA (SAMEA2665130_2769).
L-Aspartate <=> D-Aspartate (R00491, EC 5.1.1.13). Catalysed by aspartate racemase: SAMEA2665130_0912.
L-Aspartate <=> L-Asparagine. ATP + L-Aspartate + L-Glutamine + H2O <=> AMP + Diphosphate + L-Asparagine + L-Glutamate (R00578, EC 6.3.5.4). Catalysed by asparagine synthase (glutamine-hydrolysing): asnB (SAMEA2665130_2220).
L-Aspartate => N6-(1,2-Dicarboxyethyl)-AMP. GTP + IMP + L-Aspartate <=> GDP + Orthophosphate + N6-(1,2-Dicarboxyethyl)-AMP (R01135, EC 6.3.4.4). Catalysed by adenylosuccinate synthase: purA (SAMEA2665130_2733).
N6-(1,2-Dicarboxyethyl)-AMP => Fumarate. N6-(1,2-Dicarboxyethyl)-AMP <=> Fumarate + AMP (R01083, EC 4.3.2.2). Catalysed by adenylosuccinate lyase: purB (SAMEA2665130_1667).
L-Aspartate => N-Carbamoyl-L-aspartate. Carbamoyl phosphate + L-Aspartate <=> Orthophosphate + N-Carbamoyl-L-aspartate (R01397, EC 2.1.3.2). Catalysed by aspartate carbamoyltransferase catalytic subunit: pyrB (SAMEA2665130_0479); aspartate carbamoyltransferase regulatory subunit: pyrI (SAMEA2665130_0478).
L-Aspartate => N-(L-Arginino)succinate. ATP + L-Citrulline + L-Aspartate <=> AMP + Diphosphate + N-(L-Arginino)succinate (R01954, EC 6.3.4.5). Catalysed by argininosuccinate synthase: argG (SAMEA2665130_2836).
N-(L-Arginino)succinate => Fumarate. N-(L-Arginino)succinate <=> Fumarate + L-Arginine (R01086, EC 4.3.2.1). Catalysed by argininosuccinate lyase: argH (SAMEA2665130_2835).
